# Protein homeostasis > protein quality control > Hsp90 chaperone system > Hsp90-co-chaperone (P23)

Organism: Triticum dicoccoides
Source: MapMan bin assignment (PLAZA 5.0)

Genes assigned to this bin (7):
LOC119287148, LOC119335724, TRIDC1AG006950, TRIDC1BG008940, TRIDC4AG022330, TRIDC4BG002400, TRIDC4BG030130

Identifier: 19.1.6.2
Parent bin: Protein homeostasis > protein quality control > Hsp90 chaperone system
